# Amino acid metabolism > biosynthesis > pyruvate family > pyruvate-derived amino acids > acetolactate synthase complex > regulatory subunit

Organism: Zoysia japonica ssp. nagirizaki
Source: MapMan bin assignment (PLAZA 5.0)

Genes assigned to this bin (4):
- Zjn_sc00017.1.g00960.1.sm.mkhc
- Zjn_sc00109.1.g00970.1.am.mkhc
- Zjn_sc00037.1.g01970.1.am.mkhc
- Zjn_sc01886.1.g00010.1.sm.mkhc

Identifier: 4.1.3.2.1.2
Parent bin: Amino acid metabolism > biosynthesis > pyruvate family > pyruvate-derived amino acids > acetolactate synthase complex
